Organism: Clostridium pasteurianum DSM 525 = ATCC 6013. Proteins placed by automatic annotation (unreviewed entries).

Sub-pathway: (S)-tetrahydrodipicolinate from L-aspartate
Step 1 of 4: aspartate kinase (EC 2.7.2.4). Genes: CLPA_c01040 (A0A0H3IYW3), lysC (CLPA_c12320, A0A0H3J3D6), dapG (CLPA_c32920, A0A0H3JA96)
  L-aspartate + ATP = 4-phospho-L-aspartate + ADP [RHEA:23776]
Step 3 of 4: 4-hydroxy-tetrahydrodipicolinate synthase (EC 4.3.3.7). Genes: dapA2 (CLPA_c08810, A0A0H3IZL8), dapA1 (CLPA_c16590, A0A0H3J2Q5)
  L-aspartate 4-semialdehyde + pyruvate = (2S,4S)-4-hydroxy-2,3,4,5-tetrahydrodipicolinate + H2O + H(+) [RHEA:34171]
Step 4 of 4: 4-hydroxy-tetrahydrodipicolinate reductase (EC 1.17.1.8). Genes: dapB (CLPA_c16580, A0A0H3J739)
  (S)-2,3,4,5-tetrahydrodipicolinate + NAD(+) + H2O = (2S,4S)-4-hydroxy-2,3,4,5-tetrahydrodipicolinate + NADH + H(+) [RHEA:35323]
  (S)-2,3,4,5-tetrahydrodipicolinate + NADP(+) + H2O = (2S,4S)-4-hydroxy-2,3,4,5-tetrahydrodipicolinate + NADPH + H(+) [RHEA:35331]

Sub-pathway: LL-2,6-diaminopimelate from (S)-tetrahydrodipicolinate (acetylase route)
Step 1 of 3: tetrahydrodipicolinate N-acetyltransferase (EC 2.3.1.89). Genes: dapH (CLPA_c16560, A0A0H3J1H2)
  (S)-2,3,4,5-tetrahydrodipicolinate + acetyl-CoA + H2O = L-2-acetamido-6-oxoheptanedioate + CoA [RHEA:13085]

Sub-pathway: DL-2,6-diaminopimelate from LL-2,6-diaminopimelate
Step 1 of 1: diaminopimelate epimerase (EC 5.1.1.7). Genes: dapF (CLPA_c18730, A0A0H3J7Q2)
  (2S,6S)-2,6-diaminopimelate = meso-2,6-diaminopimelate [RHEA:15393]

Sub-pathway: L-lysine from DL-2,6-diaminopimelate
Step 1 of 1: diaminopimelate decarboxylase (EC 4.1.1.20). Genes: lysA (CLPA_c12330, A0A0H3J603)
  meso-2,6-diaminopimelate + H(+) = L-lysine + CO2 [RHEA:15101]

Pathway: L-lysine biosynthesis via DAP pathway (amino-acid biosynthesis) in Clostridium pasteurianum DSM 525 = ATCC 6013.
